Zpz_sc01013.1.g00090.1.am.mk targets (part 15 of 15)
Zoysia pacifica, PlantRegMap

Genes with the motif in their promoter, continued:
Zpz_sc04442.1.g00020.1.am.mk, Zpz_sc04446.1.g00030.1.am.mk, Zpz_sc04447.1.g00010.1.sm.mk, Zpz_sc04450.1.g00010.1.sm.mk, Zpz_sc04462.1.g00010.1.am.mk, Zpz_sc04464.1.g00040.1.sm.mkhc, Zpz_sc04466.1.g00020.1.am.mk, Zpz_sc04471.1.g00010.1.am.mk, Zpz_sc04474.1.g00020.1.sm.mkhc, Zpz_sc04481.1.g00040.1.sm.mkhc, Zpz_sc04484.1.g00010.1.sm.mkhc, Zpz_sc04486.1.g00020.1.sm.mkhc, Zpz_sc04491.1.g00010.1.sm.mk, Zpz_sc04493.1.g00030.1.sm.mk, Zpz_sc04497.1.g00010.1.sm.mkhc, Zpz_sc04497.1.g00030.1.am.mk, Zpz_sc04499.1.g00010.1.am.mk, Zpz_sc04501.1.g00010.1.sm.mkhc, Zpz_sc04504.1.g00010.1.am.mk, Zpz_sc04505.1.g00010.1.am.mk, Zpz_sc04511.1.g00010.1.am.mk, Zpz_sc04512.1.g00040.1.am.mk, Zpz_sc04515.1.g00050.1.sm.mkhc, Zpz_sc04515.1.g00070.1.am.mk, Zpz_sc04517.1.g00030.1.sm.mkhc,
Zpz_sc04519.1.g00050.1.sm.mkhc, Zpz_sc04519.1.g00060.1.sm.mk, Zpz_sc04521.1.g00040.1.sm.mk, Zpz_sc04523.1.g00030.1.am.mk, Zpz_sc04526.1.g00010.1.am.mk, Zpz_sc04530.1.g00010.1.sm.mk, Zpz_sc04530.1.g00020.1.sm.mkhc, Zpz_sc04531.1.g00010.1.sm.mk, Zpz_sc04534.1.g00020.1.am.mkhc, Zpz_sc04536.1.g00010.1.am.mkhc, Zpz_sc04541.1.g00010.1.am.mk, Zpz_sc04543.1.g00010.1.am.mk, Zpz_sc04550.1.g00010.1.sm.mkhc, Zpz_sc04551.1.g00020.1.sm.mk, Zpz_sc04552.1.g00020.1.am.mk, Zpz_sc04553.1.g00020.1.am.mk, Zpz_sc04553.1.g00030.1.sm.mk, Zpz_sc04553.1.g00060.1.sm.mkhc, Zpz_sc04557.1.g00020.1.sm.mkhc, Zpz_sc04558.1.g00010.1.am.mk, Zpz_sc04560.1.g00040.1.am.mk, Zpz_sc04561.1.g00020.1.sm.mkhc, Zpz_sc04565.1.g00050.1.sm.mk, Zpz_sc04565.1.g00060.1.sm.mkhc, Zpz_sc04566.1.g00030.1.sm.mkhc,
Zpz_sc04567.1.g00010.1.am.mk, Zpz_sc04567.1.g00020.1.am.mk, Zpz_sc04567.1.g00050.1.sm.mk, Zpz_sc04567.1.g00060.1.am.mk, Zpz_sc04585.1.g00010.1.am.mk, Zpz_sc04586.1.g00010.1.sm.mk, Zpz_sc04586.1.g00020.1.sm.mkhc, Zpz_sc04586.1.g00030.1.am.mkhc, Zpz_sc04587.1.g00020.1.sm.mkhc, Zpz_sc04589.1.g00010.1.sm.mkhc, Zpz_sc04589.1.g00020.1.am.mk, Zpz_sc04589.1.g00030.1.am.mk, Zpz_sc04592.1.g00020.1.sm.mkhc, Zpz_sc04597.1.g00030.1.am.mk, Zpz_sc04597.1.g00040.1.am.mk, Zpz_sc04601.1.g00010.1.sm.mkhc, Zpz_sc04602.1.g00030.1.sm.mk, Zpz_sc04610.1.g00040.1.am.mk, Zpz_sc04619.1.g00030.1.sm.mk, Zpz_sc04621.1.g00020.1.sm.mkhc, Zpz_sc04623.1.g00020.1.am.mk, Zpz_sc04626.1.g00020.1.am.mk, Zpz_sc04629.1.g00020.1.am.mk, Zpz_sc04633.1.g00040.1.am.mk, Zpz_sc04634.1.g00010.1.am.mkhc,
Zpz_sc04634.1.g00040.1.am.mk, Zpz_sc04638.1.g00010.1.sm.mkhc, Zpz_sc04639.1.g00040.1.am.mk, Zpz_sc04639.1.g00050.1.sm.mkhc, Zpz_sc04639.1.g00060.1.am.mkhc, Zpz_sc04642.1.g00010.1.am.mk, Zpz_sc04642.1.g00020.1.sm.mk, Zpz_sc04644.1.g00030.1.sm.mk, Zpz_sc04650.1.g00020.1.am.mk, Zpz_sc04650.1.g00030.1.am.mk, Zpz_sc04651.1.g00050.1.am.mk, Zpz_sc04654.1.g00010.1.sm.mk, Zpz_sc04656.1.g00020.1.am.mk, Zpz_sc04657.1.g00030.1.am.mk, Zpz_sc04658.1.g00020.1.am.mk, Zpz_sc04661.1.g00010.1.am.mk, Zpz_sc04668.1.g00030.1.sm.mkhc, Zpz_sc04671.1.g00030.1.am.mk, Zpz_sc04672.1.g00030.1.sm.mkhc, Zpz_sc04673.1.g00020.1.am.mkhc, Zpz_sc04674.1.g00020.1.sm.mk, Zpz_sc04674.1.g00030.1.sm.mkhc, Zpz_sc04679.1.g00040.1.am.mk, Zpz_sc04681.1.g00020.1.am.mk, Zpz_sc04681.1.g00030.1.am.mk,
Zpz_sc04683.1.g00010.1.am.mk, Zpz_sc04684.1.g00010.1.am.mk, Zpz_sc04684.1.g00020.1.sm.mkhc, Zpz_sc04686.1.g00050.1.am.mk, Zpz_sc04689.1.g00010.1.sm.mkhc, Zpz_sc04689.1.g00040.1.am.mk, Zpz_sc04691.1.g00010.1.sm.mkhc, Zpz_sc04692.1.g00010.1.sm.mkhc, Zpz_sc04699.1.g00030.1.am.mk, Zpz_sc04701.1.g00010.1.am.mk, Zpz_sc04701.1.g00020.1.am.mk, Zpz_sc04706.1.g00020.1.sm.mkhc, Zpz_sc04707.1.g00050.1.am.mk, Zpz_sc04713.1.g00010.1.sm.mkhc, Zpz_sc04718.1.g00020.1.am.mk, Zpz_sc04718.1.g00040.1.am.mk, Zpz_sc04729.1.g00010.1.sm.mk, Zpz_sc04729.1.g00030.1.sm.mk, Zpz_sc04734.1.g00010.1.sm.mk, Zpz_sc04737.1.g00010.1.sm.mk, Zpz_sc04737.1.g00020.1.sm.mkhc, Zpz_sc04737.1.g00040.1.sm.mk, Zpz_sc04737.1.g00070.1.am.mk, Zpz_sc04738.1.g00030.1.am.mkhc, Zpz_sc04739.1.g00030.1.sm.mkhc,
Zpz_sc04739.1.g00040.1.sm.mk, Zpz_sc04739.1.g00050.1.am.mk, Zpz_sc04741.1.g00010.1.sm.mkhc, Zpz_sc04742.1.g00010.1.sm.mk, Zpz_sc04746.1.g00030.1.am.mk, Zpz_sc04749.1.g00030.1.sm.mkhc, Zpz_sc04751.1.g00020.1.sm.mkhc, Zpz_sc04755.1.g00030.1.sm.mk, Zpz_sc04755.1.g00040.1.sm.mkhc, Zpz_sc04757.1.g00010.1.am.mk, Zpz_sc04757.1.g00020.1.am.mk, Zpz_sc04757.1.g00030.1.sm.mk, Zpz_sc04759.1.g00020.1.sm.mk, Zpz_sc04764.1.g00020.1.sm.mkhc, Zpz_sc04772.1.g00020.1.am.mkhc, Zpz_sc04772.1.g00030.1.am.mk, Zpz_sc04773.1.g00030.1.am.mk, Zpz_sc04785.1.g00010.1.sm.mkhc, Zpz_sc04790.1.g00020.1.am.mk, Zpz_sc04790.1.g00030.1.am.mk, Zpz_sc04790.1.g00040.1.sm.mkhc, Zpz_sc04796.1.g00030.1.sm.mkhc, Zpz_sc04796.1.g00040.1.am.mk, Zpz_sc04798.1.g00020.1.sm.mk, Zpz_sc04802.1.g00030.1.am.mk,
Zpz_sc04806.1.g00020.1.am.mkhc, Zpz_sc04810.1.g00020.1.am.mk, Zpz_sc04811.1.g00010.1.sm.mk, Zpz_sc04812.1.g00030.1.sm.mkhc, Zpz_sc04818.1.g00010.1.am.mkhc, Zpz_sc04822.1.g00020.1.sm.mk, Zpz_sc04823.1.g00030.1.am.mk, Zpz_sc04824.1.g00030.1.am.mk, Zpz_sc04824.1.g00050.1.am.mk, Zpz_sc04830.1.g00010.1.sm.mkhc, Zpz_sc04834.1.g00030.1.sm.mkhc, Zpz_sc04844.1.g00020.1.am.mk, Zpz_sc04849.1.g00010.1.sm.mkhc, Zpz_sc04849.1.g00020.1.sm.mk, Zpz_sc04850.1.g00010.1.sm.mkhc, Zpz_sc04850.1.g00030.1.sm.mk, Zpz_sc04850.1.g00040.1.sm.mkhc, Zpz_sc04854.1.g00020.1.sm.mkhc, Zpz_sc04860.1.g00020.1.sm.mkhc, Zpz_sc04860.1.g00030.1.sm.mk, Zpz_sc04861.1.g00010.1.am.mkhc, Zpz_sc04868.1.g00010.1.sm.mk, Zpz_sc04873.1.g00030.1.sm.mk, Zpz_sc04873.1.g00040.1.sm.mk, Zpz_sc04875.1.g00020.1.sm.mkhc,
Zpz_sc04875.1.g00030.1.sm.mk, Zpz_sc04879.1.g00030.1.am.mk, Zpz_sc04886.1.g00010.1.sm.mk, Zpz_sc04887.1.g00030.1.am.mkhc, Zpz_sc04894.1.g00030.1.am.mk, Zpz_sc04897.1.g00030.1.am.mk, Zpz_sc04897.1.g00040.1.am.mk, Zpz_sc04899.1.g00020.1.sm.mkhc, Zpz_sc04902.1.g00010.1.am.mk, Zpz_sc04903.1.g00040.1.sm.mkhc, Zpz_sc04904.1.g00030.1.am.mk, Zpz_sc04905.1.g00030.1.am.mk, Zpz_sc04905.1.g00050.1.am.mk, Zpz_sc04907.1.g00020.1.am.mk, Zpz_sc04909.1.g00010.1.am.mk, Zpz_sc04911.1.g00010.1.am.mk, Zpz_sc04913.1.g00020.1.am.mk, Zpz_sc04913.1.g00030.1.am.mk, Zpz_sc04924.1.g00010.1.sm.mkhc, Zpz_sc04926.1.g00010.1.am.mk, Zpz_sc04932.1.g00030.1.sm.mk, Zpz_sc04938.1.g00030.1.sm.mk, Zpz_sc04943.1.g00020.1.am.mk, Zpz_sc04946.1.g00020.1.am.mk, Zpz_sc04949.1.g00010.1.am.mk,
Zpz_sc04949.1.g00020.1.sm.mk, Zpz_sc04950.1.g00020.1.am.mk, Zpz_sc04959.1.g00010.1.am.mk, Zpz_sc04959.1.g00020.1.am.mk, Zpz_sc04960.1.g00010.1.sm.mk, Zpz_sc04970.1.g00030.1.sm.mk, Zpz_sc04971.1.g00010.1.sm.mkhc, Zpz_sc04975.1.g00050.1.am.mk, Zpz_sc04982.1.g00010.1.am.mk, Zpz_sc04982.1.g00020.1.sm.mk, Zpz_sc04985.1.g00020.1.am.mk, Zpz_sc04986.1.g00020.1.am.mk, Zpz_sc04992.1.g00010.1.am.mk, Zpz_sc04996.1.g00010.1.am.mk, Zpz_sc05000.1.g00010.1.am.mk, Zpz_sc05000.1.g00050.1.am.mk, Zpz_sc05003.1.g00010.1.am.mk, Zpz_sc05008.1.g00050.1.sm.mk, Zpz_sc05012.1.g00020.1.am.mk, Zpz_sc05014.1.g00020.1.am.mk, Zpz_sc05019.1.g00020.1.sm.mkhc, Zpz_sc05021.1.g00010.1.sm.mk, Zpz_sc05022.1.g00020.1.sm.mk, Zpz_sc05022.1.g00030.1.am.mk, Zpz_sc05023.1.g00010.1.am.mk,
Zpz_sc05023.1.g00020.1.am.mk, Zpz_sc05023.1.g00030.1.sm.mkhc, Zpz_sc05026.1.g00010.1.am.mk, Zpz_sc05026.1.g00030.1.sm.mk, Zpz_sc05029.1.g00020.1.sm.mk, Zpz_sc05030.1.g00010.1.am.mk, Zpz_sc05031.1.g00020.1.sm.mk, Zpz_sc05037.1.g00010.1.am.mk, Zpz_sc05037.1.g00020.1.sm.mk, Zpz_sc05037.1.g00030.1.sm.mk, Zpz_sc05038.1.g00040.1.sm.mkhc, Zpz_sc05044.1.g00010.1.es.mkhc, Zpz_sc05047.1.g00010.1.sm.mk, Zpz_sc05050.1.g00010.1.am.mk, Zpz_sc05050.1.g00020.1.am.mk, Zpz_sc05055.1.g00020.1.sm.mkhc, Zpz_sc05059.1.g00010.1.am.mk, Zpz_sc05059.1.g00020.1.am.mk, Zpz_sc05060.1.g00030.1.sm.mkhc, Zpz_sc05065.1.g00010.1.sm.mk, Zpz_sc05071.1.g00020.1.am.mkhc, Zpz_sc05073.1.g00010.1.sm.mk, Zpz_sc05075.1.g00010.1.am.mk, Zpz_sc05075.1.g00020.1.am.mk, Zpz_sc05076.1.g00020.1.sm.mk,
Zpz_sc05089.1.g00020.1.am.mk, Zpz_sc05089.1.g00030.1.sm.mk, Zpz_sc05089.1.g00040.1.am.mk, Zpz_sc05092.1.g00010.1.sm.mkhc, Zpz_sc05096.1.g00030.1.sm.mk, Zpz_sc05099.1.g00020.1.am.mk, Zpz_sc05103.1.g00030.1.am.mk, Zpz_sc05105.1.g00010.1.sm.mkhc, Zpz_sc05109.1.g00040.1.am.mk, Zpz_sc05112.1.g00010.1.am.mk, Zpz_sc05115.1.g00020.1.sm.mkhc, Zpz_sc05126.1.g00030.1.sm.mkhc, Zpz_sc05130.1.g00020.1.am.mk, Zpz_sc05145.1.g00010.1.sm.mkhc, Zpz_sc05147.1.g00020.1.am.mk, Zpz_sc05147.1.g00030.1.am.mkhc, Zpz_sc05150.1.g00010.1.am.mk, Zpz_sc05150.1.g00020.1.am.mk, Zpz_sc05153.1.g00010.1.am.mk, Zpz_sc05161.1.g00010.1.am.mk, Zpz_sc05166.1.g00020.1.am.mk, Zpz_sc05169.1.g00030.1.sm.mkhc, Zpz_sc05170.1.g00020.1.am.mk, Zpz_sc05176.1.g00010.1.am.mk, Zpz_sc05178.1.g00010.1.sm.mk,
Zpz_sc05178.1.g00020.1.sm.mkhc, Zpz_sc05179.1.g00010.1.am.mk, Zpz_sc05183.1.g00010.1.am.mk, Zpz_sc05188.1.g00010.1.am.mk, Zpz_sc05188.1.g00020.1.sm.mk, Zpz_sc05188.1.g00030.1.am.mkhc, Zpz_sc05192.1.g00020.1.am.mk, Zpz_sc05195.1.g00020.1.sm.mk, Zpz_sc05195.1.g00040.1.am.mk, Zpz_sc05196.1.g00010.1.sm.mkhc, Zpz_sc05203.1.g00020.1.sm.mk, Zpz_sc05203.1.g00030.1.sm.mk, Zpz_sc05203.1.g00040.1.am.mk, Zpz_sc05207.1.g00020.1.am.mk, Zpz_sc05210.1.g00010.1.am.mk, Zpz_sc05214.1.g00040.1.am.mk, Zpz_sc05215.1.g00010.1.am.mk, Zpz_sc05216.1.g00030.1.am.mkhc, Zpz_sc05219.1.g00020.1.am.mk, Zpz_sc05223.1.g00020.1.es.mkhc, Zpz_sc05225.1.g00020.1.am.mk, Zpz_sc05227.1.g00030.1.sm.mkhc, Zpz_sc05228.1.g00020.1.sm.mkhc, Zpz_sc05228.1.g00030.1.sm.mk, Zpz_sc05234.1.g00020.1.sm.mkhc,
Zpz_sc05237.1.g00010.1.sm.mkhc, Zpz_sc05238.1.g00020.1.sm.mk, Zpz_sc05250.1.g00020.1.am.mk, Zpz_sc05255.1.g00010.1.am.mk, Zpz_sc05258.1.g00020.1.am.mk, Zpz_sc05258.1.g00030.1.sm.mk, Zpz_sc05258.1.g00040.1.am.mk, Zpz_sc05260.1.g00010.1.am.mk, Zpz_sc05263.1.g00020.1.am.mk, Zpz_sc05265.1.g00020.1.am.mk, Zpz_sc05271.1.g00010.1.am.mk, Zpz_sc05273.1.g00010.1.am.mk, Zpz_sc05273.1.g00020.1.am.mk, Zpz_sc05275.1.g00020.1.am.mk, Zpz_sc05278.1.g00020.1.am.mk, Zpz_sc05280.1.g00010.1.sm.mkhc, Zpz_sc05289.1.g00010.1.am.mk, Zpz_sc05294.1.g00010.1.am.mkhc, Zpz_sc05297.1.g00020.1.am.mk, Zpz_sc05299.1.g00030.1.sm.mk, Zpz_sc05299.1.g00050.1.sm.mkhc, Zpz_sc05300.1.g00010.1.sm.mk, Zpz_sc05302.1.g00010.1.sm.mk, Zpz_sc05302.1.g00030.1.am.mk, Zpz_sc05308.1.g00010.1.am.mk,
Zpz_sc05309.1.g00020.1.sm.mkhc, Zpz_sc05310.1.g00010.1.am.mk, Zpz_sc05311.1.g00010.1.sm.mkhc, Zpz_sc05311.1.g00020.1.sm.mk, Zpz_sc05315.1.g00030.1.am.mk, Zpz_sc05318.1.g00010.1.am.mk, Zpz_sc05320.1.g00040.1.sm.mk, Zpz_sc05322.1.g00030.1.am.mk, Zpz_sc05325.1.g00010.1.sm.mkhc, Zpz_sc05328.1.g00020.1.sm.mkhc, Zpz_sc05328.1.g00030.1.sm.mk, Zpz_sc05334.1.g00010.1.sm.mk, Zpz_sc05338.1.g00010.1.am.mk, Zpz_sc05338.1.g00020.1.am.mkhc, Zpz_sc05340.1.g00010.1.am.mk, Zpz_sc05343.1.g00020.1.sm.mkhc, Zpz_sc05356.1.g00010.1.sm.mk, Zpz_sc05356.1.g00020.1.sm.mk, Zpz_sc05356.1.g00030.1.sm.mk, Zpz_sc05359.1.g00020.1.am.mk, Zpz_sc05363.1.g00010.1.am.mk, Zpz_sc05363.1.g00020.1.am.mk, Zpz_sc05370.1.g00010.1.am.mk, Zpz_sc05374.1.g00010.1.am.mk, Zpz_sc05374.1.g00020.1.am.mk,
Zpz_sc05382.1.g00010.1.am.mk, Zpz_sc05393.1.g00010.1.sm.mk, Zpz_sc05403.1.g00010.1.am.mk, Zpz_sc05404.1.g00020.1.sm.mkhc, Zpz_sc05408.1.g00020.1.am.mk, Zpz_sc05418.1.g00020.1.am.mk, Zpz_sc05419.1.g00010.1.am.mk, Zpz_sc05429.1.g00030.1.am.mk, Zpz_sc05431.1.g00020.1.am.mk, Zpz_sc05431.1.g00030.1.am.mk, Zpz_sc05449.1.g00020.1.am.mk, Zpz_sc05463.1.g00010.1.am.mk, Zpz_sc05468.1.g00020.1.sm.mk, Zpz_sc05488.1.g00020.1.am.mk, Zpz_sc05490.1.g00010.1.am.mk, Zpz_sc05497.1.g00010.1.am.mk, Zpz_sc05511.1.g00030.1.am.mk, Zpz_sc05516.1.g00010.1.am.mk, Zpz_sc05520.1.g00020.1.am.mk, Zpz_sc05528.1.g00020.1.am.mk, Zpz_sc05528.1.g00030.1.sm.mkhc, Zpz_sc05532.1.g00020.1.am.mk, Zpz_sc05533.1.g00010.1.sm.mkhc, Zpz_sc05539.1.g00010.1.sm.mkhc, Zpz_sc05540.1.g00010.1.am.mk,
Zpz_sc05542.1.g00010.1.sm.mk, Zpz_sc05580.1.g00010.1.sm.mk, Zpz_sc05581.1.g00010.1.am.mk, Zpz_sc05590.1.g00020.1.sm.mk, Zpz_sc05602.1.g00010.1.sm.mkhc, Zpz_sc05602.1.g00020.1.am.mk, Zpz_sc05608.1.g00020.1.sm.mk, Zpz_sc05614.1.g00010.1.am.mk, Zpz_sc05617.1.g00010.1.am.mk, Zpz_sc05626.1.g00010.1.am.mk, Zpz_sc05626.1.g00020.1.am.mk, Zpz_sc05629.1.g00010.1.am.mk, Zpz_sc05631.1.g00040.1.am.mk, Zpz_sc05634.1.g00010.1.am.mkhc, Zpz_sc05637.1.g00010.1.am.mk, Zpz_sc05640.1.g00030.1.sm.mk, Zpz_sc05649.1.g00020.1.sm.mk, Zpz_sc05659.1.g00010.1.am.mk, Zpz_sc05660.1.g00030.1.sm.mkhc, Zpz_sc05663.1.g00020.1.sm.mk, Zpz_sc05668.1.g00010.1.sm.mk, Zpz_sc05676.1.g00010.1.am.mk, Zpz_sc05678.1.g00010.1.am.mk, Zpz_sc05683.1.g00010.1.am.mk, Zpz_sc05683.1.g00020.1.am.mk,
Zpz_sc05684.1.g00030.1.sm.mkhc, Zpz_sc05695.1.g00010.1.sm.mk, Zpz_sc05696.1.g00020.1.am.mkhc, Zpz_sc05705.1.g00010.1.sm.mkhc, Zpz_sc05712.1.g00010.1.am.mk, Zpz_sc05713.1.g00020.1.am.mk, Zpz_sc05715.1.g00020.1.sm.mk, Zpz_sc05715.1.g00030.1.am.mk, Zpz_sc05721.1.g00020.1.am.mk, Zpz_sc05729.1.g00010.1.am.mk, Zpz_sc05736.1.g00010.1.am.mk, Zpz_sc05744.1.g00010.1.am.mk, Zpz_sc05754.1.g00010.1.sm.mkhc, Zpz_sc05755.1.g00020.1.sm.mk, Zpz_sc05756.1.g00010.1.sm.mk, Zpz_sc05768.1.g00020.1.am.mk, Zpz_sc05769.1.g00020.1.am.mk, Zpz_sc05782.1.g00010.1.am.mk, Zpz_sc05793.1.g00020.1.am.mkhc, Zpz_sc05795.1.g00010.1.am.mk, Zpz_sc05798.1.g00010.1.sm.mkhc, Zpz_sc05802.1.g00020.1.am.mkhc, Zpz_sc05807.1.g00010.1.am.mk, Zpz_sc05808.1.g00010.1.am.mk, Zpz_sc05808.1.g00030.1.am.mk,
Zpz_sc05811.1.g00020.1.am.mk, Zpz_sc05813.1.g00030.1.am.mk, Zpz_sc05835.1.g00030.1.sm.mk, Zpz_sc05842.1.g00020.1.sm.mk, Zpz_sc05843.1.g00010.1.am.mk, Zpz_sc05847.1.g00010.1.sm.mkhc, Zpz_sc05850.1.g00010.1.am.mk, Zpz_sc05850.1.g00020.1.sm.mkhc, Zpz_sc05853.1.g00020.1.am.mk, Zpz_sc05863.1.g00010.1.am.mk, Zpz_sc05873.1.g00010.1.am.mk, Zpz_sc05892.1.g00010.1.sm.mkhc, Zpz_sc05895.1.g00020.1.am.mk, Zpz_sc05904.1.g00020.1.sm.mk, Zpz_sc05906.1.g00020.1.am.mk, Zpz_sc05929.1.g00010.1.am.mk, Zpz_sc05929.1.g00020.1.am.mk, Zpz_sc05948.1.g00010.1.am.mk, Zpz_sc05949.1.g00020.1.sm.mk, Zpz_sc05951.1.g00010.1.am.mk, Zpz_sc05957.1.g00020.1.am.mk, Zpz_sc05958.1.g00010.1.sm.mkhc, Zpz_sc05974.1.g00010.1.am.mk, Zpz_sc05974.1.g00020.1.sm.mk, Zpz_sc05990.1.g00010.1.am.mk,
Zpz_sc05997.1.g00020.1.sm.mk, Zpz_sc05999.1.g00030.1.am.mk, Zpz_sc06000.1.g00010.1.am.mk, Zpz_sc06000.1.g00020.1.sm.mkhc, Zpz_sc06002.1.g00010.1.am.mk, Zpz_sc06017.1.g00010.1.am.mk, Zpz_sc06020.1.g00020.1.am.mk, Zpz_sc06021.1.g00010.1.am.mk, Zpz_sc06025.1.g00010.1.am.mk, Zpz_sc06030.1.g00010.1.am.mk, Zpz_sc06035.1.g00010.1.am.mkhc, Zpz_sc06035.1.g00020.1.am.mk, Zpz_sc06042.1.g00010.1.sm.mk, Zpz_sc06043.1.g00020.1.am.mk, Zpz_sc06052.1.g00020.1.am.mk, Zpz_sc06053.1.g00010.1.am.mk, Zpz_sc06053.1.g00020.1.am.mk, Zpz_sc06053.1.g00030.1.am.mk, Zpz_sc06056.1.g00020.1.am.mk, Zpz_sc06068.1.g00010.1.am.mk, Zpz_sc06071.1.g00020.1.es.mkhc, Zpz_sc06082.1.g00020.1.am.mk, Zpz_sc06084.1.g00030.1.sm.mk, Zpz_sc06086.1.g00020.1.am.mk, Zpz_sc06104.1.g00010.1.am.mk,
Zpz_sc06121.1.g00010.1.am.mk, Zpz_sc06128.1.g00010.1.am.mk, Zpz_sc06132.1.g00010.1.sm.mk, Zpz_sc06142.1.g00010.1.am.mk, Zpz_sc06146.1.g00010.1.sm.mk, Zpz_sc06152.1.g00020.1.sm.mk, Zpz_sc06152.1.g00030.1.sm.mkhc, Zpz_sc06161.1.g00020.1.sm.mk, Zpz_sc06162.1.g00020.1.am.mk, Zpz_sc06162.1.g00030.1.sm.mk, Zpz_sc06175.1.g00010.1.sm.mk, Zpz_sc06179.1.g00020.1.am.mk, Zpz_sc06186.1.g00010.1.am.mk, Zpz_sc06190.1.g00010.1.sm.mk, Zpz_sc06195.1.g00010.1.sm.mk, Zpz_sc06195.1.g00020.1.sm.mkhc, Zpz_sc06200.1.g00020.1.sm.mkhc, Zpz_sc06202.1.g00010.1.sm.mkhc, Zpz_sc06206.1.g00030.1.sm.mk, Zpz_sc06213.1.g00010.1.am.mk, Zpz_sc06213.1.g00020.1.am.mk, Zpz_sc06217.1.g00020.1.am.mk, Zpz_sc06220.1.g00010.1.am.mk, Zpz_sc06225.1.g00010.1.am.mk, Zpz_sc06226.1.g00010.1.am.mk,
Zpz_sc06235.1.g00020.1.sm.mkhc, Zpz_sc06236.1.g00010.1.am.mk, Zpz_sc06237.1.g00020.1.sm.mk, Zpz_sc06243.1.g00010.1.am.mk, Zpz_sc06251.1.g00010.1.am.mk, Zpz_sc06272.1.g00010.1.am.mk, Zpz_sc06273.1.g00030.1.sm.mk, Zpz_sc06276.1.g00010.1.am.mk, Zpz_sc06278.1.g00030.1.sm.mk, Zpz_sc06282.1.g00010.1.am.mk, Zpz_sc06317.1.g00010.1.am.mk, Zpz_sc06328.1.g00010.1.am.mk, Zpz_sc06334.1.g00010.1.am.mkhc, Zpz_sc06342.1.g00010.1.am.mk, Zpz_sc06353.1.g00010.1.am.mk, Zpz_sc06354.1.g00020.1.sm.mk, Zpz_sc06356.1.g00010.1.am.mk, Zpz_sc06358.1.g00010.1.am.mk, Zpz_sc06361.1.g00010.1.am.mk, Zpz_sc06363.1.g00010.1.am.mk, Zpz_sc06370.1.g00010.1.am.mk, Zpz_sc06375.1.g00010.1.am.mk, Zpz_sc06383.1.g00020.1.am.mk, Zpz_sc06384.1.g00010.1.am.mk, Zpz_sc06386.1.g00010.1.am.mk,
Zpz_sc06392.1.g00010.1.sm.mk, Zpz_sc06392.1.g00020.1.am.mkhc, Zpz_sc06411.1.g00010.1.sm.mkhc, Zpz_sc06412.1.g00020.1.sm.mk, Zpz_sc06434.1.g00010.1.am.mk, Zpz_sc06445.1.g00010.1.am.mk, Zpz_sc06446.1.g00020.1.am.mk, Zpz_sc06452.1.g00010.1.am.mk, Zpz_sc06452.1.g00020.1.am.mk, Zpz_sc06463.1.g00020.1.sm.mk, Zpz_sc06467.1.g00010.1.am.mk, Zpz_sc06508.1.g00010.1.am.mk, Zpz_sc06509.1.g00010.1.am.mk, Zpz_sc06510.1.g00020.1.sm.mk, Zpz_sc06513.1.g00010.1.sm.mk, Zpz_sc06551.1.g00010.1.am.mk, Zpz_sc06553.1.g00020.1.am.mk, Zpz_sc06561.1.g00030.1.am.mk, Zpz_sc06562.1.g00010.1.am.mk, Zpz_sc06562.1.g00020.1.am.mk, Zpz_sc06565.1.g00010.1.sm.mkhc, Zpz_sc06565.1.g00020.1.am.mk, Zpz_sc06576.1.g00010.1.am.mk, Zpz_sc06580.1.g00010.1.am.mk, Zpz_sc06588.1.g00010.1.am.mk,
Zpz_sc06594.1.g00030.1.am.mk, Zpz_sc06607.1.g00010.1.am.mkhc, Zpz_sc06618.1.g00010.1.am.mk, Zpz_sc06628.1.g00010.1.am.mk, Zpz_sc06683.1.g00010.1.am.mkhc, Zpz_sc06722.1.g00010.1.sm.mkhc, Zpz_sc06741.1.g00010.1.sm.mk, Zpz_sc06747.1.g00010.1.am.mk, Zpz_sc06750.1.g00010.1.sm.mk, Zpz_sc06750.1.g00020.1.sm.mkhc, Zpz_sc06753.1.g00010.1.sm.mk, Zpz_sc06760.1.g00010.1.am.mk, Zpz_sc06761.1.g00020.1.am.mk, Zpz_sc06791.1.g00010.1.sm.mkhc, Zpz_sc06804.1.g00010.1.am.mk, Zpz_sc06812.1.g00010.1.am.mk, Zpz_sc06819.1.g00010.1.am.mk, Zpz_sc06834.1.g00020.1.am.mk, Zpz_sc06861.1.g00010.1.sm.mk, Zpz_sc06916.1.g00010.1.am.mk, Zpz_sc06921.1.g00010.1.am.mk, Zpz_sc06921.1.g00020.1.am.mk, Zpz_sc06923.1.g00010.1.am.mk, Zpz_sc06957.1.g00010.1.am.mk, Zpz_sc06964.1.g00010.1.am.mk,
Zpz_sc06964.1.g00020.1.am.mk, Zpz_sc07030.1.g00010.1.am.mk, Zpz_sc07072.1.g00020.1.sm.mkhc, Zpz_sc07076.1.g00010.1.sm.mk, Zpz_sc07076.1.g00020.1.am.mk, Zpz_sc07080.1.g00010.1.am.mk, Zpz_sc07080.1.g00020.1.am.mk, Zpz_sc07092.1.g00020.1.am.mk, Zpz_sc07128.1.g00010.1.am.mk, Zpz_sc07148.1.g00010.1.am.mk, Zpz_sc07153.1.g00010.1.am.mk, Zpz_sc07178.1.g00010.1.am.mk, Zpz_sc07194.1.g00010.1.sm.mk, Zpz_sc07196.1.g00010.1.sm.mk, Zpz_sc07317.1.g00010.1.am.mk, Zpz_sc07375.1.g00010.1.am.mk, Zpz_sc07380.1.g00010.1.am.mk, Zpz_sc07431.1.g00010.1.am.mk, Zpz_sc07448.1.g00010.1.sm.mk, Zpz_sc07452.1.g00010.1.am.mk, Zpz_sc07453.1.g00010.1.am.mk, Zpz_sc07482.1.g00010.1.sm.mk, Zpz_sc07483.1.g00010.1.am.mk, Zpz_sc07493.1.g00020.1.am.mk, Zpz_sc07497.1.g00010.1.am.mk,
Zpz_sc07504.1.g00020.1.am.mk, Zpz_sc07519.1.g00010.1.am.mk, Zpz_sc07519.1.g00020.1.am.mk, Zpz_sc07520.1.g00010.1.am.mk, Zpz_sc07541.1.g00010.1.am.mk, Zpz_sc07542.1.g00010.1.sm.mkhc, Zpz_sc07604.1.g00010.1.am.mk, Zpz_sc07608.1.g00010.1.am.mk, Zpz_sc07704.1.g00010.1.sm.mk, Zpz_sc07706.1.g00010.1.am.mk, Zpz_sc07717.1.g00010.1.am.mk, Zpz_sc07749.1.g00010.1.sm.mkhc, Zpz_sc07753.1.g00010.1.am.mk, Zpz_sc07756.1.g00010.1.am.mk, Zpz_sc07779.1.g00010.1.sm.mk, Zpz_sc07814.1.g00010.1.am.mk, Zpz_sc07817.1.g00010.1.am.mk, Zpz_sc07824.1.g00010.1.am.mk, Zpz_sc07825.1.g00020.1.am.mk, Zpz_sc07854.1.g00010.1.sm.mk, Zpz_sc07855.1.g00010.1.am.mk, Zpz_sc07947.1.g00020.1.sm.mk, Zpz_sc07975.1.g00010.1.am.mk, Zpz_sc07995.1.g00010.1.am.mk, Zpz_sc08025.1.g00010.1.es.mkhc,
Zpz_sc08080.1.g00010.1.sm.mk, Zpz_sc08211.1.g00010.1.am.mk, Zpz_sc08226.1.g00010.1.am.mk, Zpz_sc08236.1.g00010.1.am.mk, Zpz_sc08258.1.g00010.1.am.mk, Zpz_sc08263.1.g00010.1.am.mk, Zpz_sc08299.1.g00010.1.am.mk, Zpz_sc08352.1.g00010.1.am.mk, Zpz_sc08406.1.g00010.1.sm.mk, Zpz_sc08470.1.g00010.1.am.mk, Zpz_sc08499.1.g00010.1.sm.mk, Zpz_sc08529.1.g00010.1.am.mk, Zpz_sc08548.1.g00020.1.sm.mk, Zpz_sc08609.1.g00010.1.sm.mk, Zpz_sc08624.1.g00010.1.am.mk, Zpz_sc08629.1.g00010.1.am.mk, Zpz_sc08632.1.g00010.1.am.mk, Zpz_sc08700.1.g00010.1.am.mk, Zpz_sc08701.1.g00010.1.am.mk, Zpz_sc08709.1.g00010.1.am.mk, Zpz_sc08713.1.g00010.1.am.mk, Zpz_sc08713.1.g00020.1.sm.mk, Zpz_sc08740.1.g00010.1.am.mk, Zpz_sc08748.1.g00010.1.am.mk, Zpz_sc08758.1.g00010.1.am.mk,
Zpz_sc08774.1.g00010.1.am.mk, Zpz_sc08835.1.g00010.1.am.mk, Zpz_sc08858.1.g00010.1.am.mk, Zpz_sc08891.1.g00010.1.am.mk, Zpz_sc08926.1.g00010.1.sm.mk, Zpz_sc08964.1.g00010.1.sm.mk, Zpz_sc09020.1.g00010.1.am.mk, Zpz_sc09020.1.g00020.1.am.mk, Zpz_sc09033.1.g00010.1.am.mk, Zpz_sc09075.1.g00010.1.am.mk, Zpz_sc09125.1.g00010.1.am.mk, Zpz_sc09177.1.g00010.1.am.mk, Zpz_sc09325.1.g00010.1.am.mk, Zpz_sc09330.1.g00010.1.sm.mk, Zpz_sc09337.1.g00010.1.am.mk, Zpz_sc09347.1.g00010.1.am.mk, Zpz_sc09348.1.g00010.1.am.mk, Zpz_sc09360.1.g00010.1.am.mk, Zpz_sc09390.1.g00010.1.am.mk, Zpz_sc09407.1.g00010.1.am.mk, Zpz_sc09458.1.g00010.1.am.mk, Zpz_sc09542.1.g00010.1.am.mk, Zpz_sc09543.1.g00010.1.am.mk, Zpz_sc09609.1.g00010.1.am.mk, Zpz_sc09710.1.g00010.1.am.mk,
Zpz_sc09712.1.g00010.1.am.mk, Zpz_sc09789.1.g00010.1.am.mk, Zpz_sc09812.1.g00010.1.am.mk, Zpz_sc09817.1.g00010.1.am.mk, Zpz_sc09875.1.g00010.1.am.mk, Zpz_sc09901.1.g00010.1.am.mk, Zpz_sc09907.1.g00010.1.sm.mk, Zpz_sc09951.1.g00010.1.am.mk, Zpz_sc09953.1.g00010.1.am.mk, Zpz_sc09968.1.g00010.1.am.mk, Zpz_sc10017.1.g00010.1.sm.mk, Zpz_sc10030.1.g00010.1.am.mk, Zpz_sc10031.1.g00010.1.am.mk, Zpz_sc10244.1.g00010.1.sm.mk, Zpz_sc10280.1.g00010.1.am.mk, Zpz_sc10476.1.g00010.1.am.mk, Zpz_sc10540.1.g00010.1.sm.mk, Zpz_sc10592.1.g00010.1.am.mk, Zpz_sc10599.1.g00010.1.am.mk, Zpz_sc10613.1.g00010.1.am.mk, Zpz_sc10719.1.g00010.1.am.mk, Zpz_sc10743.1.g00010.1.am.mk, Zpz_sc10759.1.g00010.1.am.mk, Zpz_sc10822.1.g00010.1.sm.mk, Zpz_sc10890.1.g00020.1.am.mk,
Zpz_sc11136.1.g00010.1.am.mk, Zpz_sc11238.1.g00010.1.am.mk, Zpz_sc11412.1.g00010.1.am.mk, Zpz_sc11477.1.g00010.1.am.mk, Zpz_sc11494.1.g00010.1.am.mk, Zpz_sc11511.1.g00010.1.am.mk, Zpz_sc11583.1.g00010.1.am.mk, Zpz_sc11586.1.g00010.1.am.mk, Zpz_sc11651.1.g00010.1.am.mk, Zpz_sc11760.1.g00010.1.am.mk, Zpz_sc11844.1.g00010.1.am.mk, Zpz_sc12076.1.g00010.1.am.mk, Zpz_sc12155.1.g00010.1.am.mk
